Organism: Malus domestica
Source: MapMan bin assignment (PLAZA 5.0)

Dehydrogenase (3):
MD17G1206300, MD17G1070700, MD09G1080200

Delta-1-pyrroline-5-carboxylate dehydrogenase (2):
MD06G1189000, MD14G1196000

MapMan bin: Amino acid metabolism > degradation > proline
Identifier: 4.2.3
Parent bin: Amino acid metabolism > degradation
Child terms with annotated genes: Amino acid metabolism > degradation > proline > proline dehydrogenase (3); Amino acid metabolism > degradation > proline > delta-1-pyrroline-5-carboxylate dehydrogenase (2)
